L-arginine degradation via ADI pathway in Trabulsiella odontotermitis

Class: Amino-acid degradation. Proteins placed by automatic annotation (unreviewed entries).

Sub-pathway: carbamoyl phosphate from L-arginine
Step 1 of 2: arginine deiminase (EC 3.5.3.6). Genes: arcA (GM31_19640, A0A0L0GXA9)
  L-arginine + H2O = L-citrulline + NH4(+) [RHEA:19597]
